A KEGG organism pathway
Organism: Microvirga thermotolerans (Prokaryotes > Bacteria > Alphaproteobacteria > Microvirga)
The steps and any description are KEGG's general ones. This genome's genes are matched to them by orthology.

Genes:
- GDR74_06895: MBOAT family protein [K19294]
- cysE (GDR74_11830): serine O-acetyltransferase [K00640; EC 2.3.1.30]
- GDR74_14370: acyltransferase family protein [K16568]

The pathway described above: Exopolysaccharide biosynthesis - Microvirga thermotolerans
KEGG pathway mico00543
Class: Metabolism > Glycan biosynthesis and metabolism
